Fatty acid biosynthesis in Ostreibacterium oceani

Class: Lipid metabolism. Proteins placed by automatic annotation (unreviewed entries).

Member: enoyl-[acyl-carrier-protein] reductase (NADH) (EC 1.3.1.9). Genes: GCU85_03980 (A0A6N7EZH0)
  a 2,3-saturated acyl-[ACP] + NAD(+) = a (2E)-enoyl-[ACP] + NADH + H(+) [RHEA:10240]
Member: beta-ketoacyl-[acyl-carrier-protein] synthase III (EC 2.3.1.180). Genes: fabH (GCU85_08945, A0A6N7EZ67)
  malonyl-[ACP] + acetyl-CoA + H(+) = 3-oxobutanoyl-[ACP] + CO2 + CoA [RHEA:12080]
Member: 3-hydroxyacyl-[acyl-carrier-protein] dehydratase (EC 4.2.1.59); trans-2-decenoyl-[acyl-carrier-protein] isomerase (EC 5.3.3.14). Genes: fabA (GCU85_02135, A0A6N7ERP3)
  a (3R)-hydroxyacyl-[ACP] = a (2E)-enoyl-[ACP] + H2O [RHEA:13097]
  (3R)-hydroxydecanoyl-[ACP] = (2E)-decenoyl-[ACP] + H2O [RHEA:41860]
  (2E)-decenoyl-[ACP] = (3Z)-decenoyl-[ACP] [RHEA:23568]
Member: 3-oxoacyl-[acyl-carrier-protein] reductase (EC 1.1.1.100). Genes: fabG (GCU85_08935, A0A6N7F226)
  a (3R)-hydroxyacyl-[ACP] + NADP(+) = a 3-oxoacyl-[ACP] + NADPH + H(+) [RHEA:17397]
Member: beta-ketoacyl-[acyl-carrier-protein] synthase I (EC 2.3.1.41). Genes: fabB (GCU85_02140, A0A6N7EVA6)
  a fatty acyl-[ACP] + malonyl-[ACP] + H(+) = a 3-oxoacyl-[ACP] + holo-[ACP] + CO2 [RHEA:22836]
  (3Z)-decenoyl-[ACP] + malonyl-[ACP] + H(+) = 3-oxo-(5Z)-dodecenoyl-[ACP] + holo-[ACP] + CO2 [RHEA:54940]
Member: beta-ketoacyl-[acyl-carrier-protein] synthase I (EC 2.3.1.41); beta-ketoacyl-[acyl-carrier-protein] synthase II (EC 2.3.1.179). Genes: fabF (GCU85_08795, A0A6N7EWD2)
  a fatty acyl-[ACP] + malonyl-[ACP] + H(+) = a 3-oxoacyl-[ACP] + holo-[ACP] + CO2 [RHEA:22836]
  (9Z)-hexadecenoyl-[ACP] + malonyl-[ACP] + H(+) = 3-oxo-(11Z)-octadecenoyl-[ACP] + holo-[ACP] + CO2 [RHEA:55040]
Other members. Genes: GCU85_06565 (A0A6N7EVA3), acpP (GCU85_08800, A0A6N7EXZ8)
